# Tmem41b
Organism: Rattus norvegicus (translated from human by orthology)
Evidence: text mining, prediction, high-throughput screens or automatic expansion of pathway diagrams; not curated as such by hand
Identifier: Q5FVN2
Protein name: Transmembrane protein 41B

Text-mined or predicted regulation:
1. Transcription factors without a cited paper, each regulates transcription of Tmem41b: A6IXY6 [ENCODE-proximal]; E2f4, Egr1, Foxp1, Hnf4a, Prdm14, Spi1 [PAZAR, DoRothEA confidence D]; Elk1 [HOCOMOCO, ReMap, DoRothEA confidence C]; Ets1 [HOCOMOCO, PAZAR, DoRothEA confidence C]; Hes1 [ReMap, DoRothEA confidence D]